One subsystem of AGORA2 Lactobacillus salivarius salivarius UCC118, a genome-scale metabolic model of Lactobacillus salivarius salivarius UCC118, version 2.01: 4 reactions and 4 genes.
Reactions are grouped by the subsystem they have in other AGORA2 strains.

reaction | equation | compartment | EC | gene rule | PMID
Adenine Phosphoribosyltransferase | Adenine + 5-Phospho-alpha-D-ribose 1-diphosphate → AMP + Diphosphate | cytoplasm | 2.4.2.7, 2.4.2.8 | 362948.14.peg.1162 | -
Guanine Phosphoribosyltransferase | Guanine + 5-Phospho-alpha-D-ribose 1-diphosphate → GMP + Diphosphate | cytoplasm | 2.4.2.22, 2.4.2.7, 2.4.2.8 | 362948.14.peg.1431 | -
Hypoxanthine Phosphoribosyltransferase (Hypoxanthine) | Hypoxanthine + 5-Phospho-alpha-D-ribose 1-diphosphate → IMP + Diphosphate | cytoplasm | 2.4.2.8 | 362948.14.peg.1431 | -
uracil phosphoribosyltransferase | 5-Phospho-alpha-D-ribose 1-diphosphate + uracil → Diphosphate + UMP | cytoplasm | 2.4.2.9 | (362948.14.peg.672 and 362948.14.peg.901) or 362948.14.peg.901 | -

Subsystem: Nucleotide salvage pathway